Organism: Homo sapiens

Components:
- CRYZ (Zeta-crystallin, UniProt Q08257)
- PCK2 (Phosphoenolpyruvate carboxykinase [GTP], mitochondrial, UniProt Q16822)
- NIPSNAP1 (Protein NipSnap homolog 1, UniProt Q9BPW8)
- IARS2 (Isoleucine--tRNA ligase, mitochondrial, UniProt Q9NSE4)

hu.MAP: huMAP3_00213.1
Evidence: machine learning method evidence used in automatic assertion (ECO:0008004)

Complex: Predicted complex CRYZ-IARS2-NIPSNAP1-PCK2
Complex Portal accession: CPX-20118